# Vitamin B6 metabolism - Corynebacterium durum
KEGG pathway cdur00750
Organism: Corynebacterium durum (Prokaryotes > Bacteria > Actinomycetota > Corynebacterium)
Projected from a reference pathway through KEGG orthologs, so not all of it need apply to this organism.
Class: Metabolism > Metabolism of cofactors and vitamins

Reactions
* 2-Oxo-3-hydroxy-4-phosphobutanoate <=> O-Phospho-4-hydroxy-L-threonine. O-Phospho-4-hydroxy-L-threonine + 2-Oxoglutarate <=> 2-Oxo-3-hydroxy-4-phosphobutanoate + L-Glutamate (R05085, EC 2.6.1.52). Catalysed by phosphoserine aminotransferase: serC (CDUR_03750).
* D-Ribose 5-phosphate + D-Glyceraldehyde 3-phosphate + L-Glutamine => Pyridoxal phosphate. D-Ribose 5-phosphate + D-Glyceraldehyde 3-phosphate + L-Glutamine <=> Pyridoxal phosphate + L-Glutamate + 3 H2O + Orthophosphate (R10089, EC 4.3.3.6). Catalysed by pyridoxal 5'-phosphate synthase pdxS subunit: pdxS (CDUR_07375); pyridoxal 5'-phosphate synthase pdxT subunit: pdxT (CDUR_07365).
* O-Phospho-4-hydroxy-L-threonine => 4-Hydroxy-L-threonine. O-Phospho-4-hydroxy-L-threonine + H2O <=> 4-Hydroxy-L-threonine + Orthophosphate (R05086, EC 4.2.3.1). Catalysed by threonine synthase: thrC (CDUR_09960).

Modules complete in this genome
* Pyridoxal phosphate biosynthesis, R5P + glyceraldehyde-3P + glutamine => pyridoxal-P (M00916)
